One subsystem of EMBL GEMs Desulfatiglans anilini DSM 4660, a genome-scale metabolic model of Desulfatiglans anilini DSM 4660: 52 reactions and 1 gene.
The model file names no subsystems; reactions are grouped by the subsystem or pathway that their identifiers have in BiGG, VMH, KEGG or MetaCyc, so a group may be only a fragment of its pathway.

1. (R)-Propane-1,2-diol transport via diffusion (extracellular to periplasm)
   (R)-Propane-1,2-diol [extracellular space] ⇌ (R)-Propane-1,2-diol [periplasm]

2. Meso-2,6-Diaminoheptanedioate transport via diffusion (extracellular to periplasm)
   Meso-2,6-Diaminoheptanedioate [extracellular space] ⇌ Meso-2,6-Diaminoheptanedioate [periplasm]

3. LalaDgluMdapDala (pentapeptide) transport via diffusion (extracellular to periplasm)
   L-alanine-D-glutamate-meso-2,6-diaminoheptanedioate-D-alanine [extracellular space] ⇌ L-alanine-D-glutamate-meso-2,6-diaminoheptanedioate-D-alanine [periplasm]

4. 5-Dehydro-D-gluconate transport via diffusion (extracellular to periplasm)
   5-Dehydro-D-gluconate [extracellular space] ⇌ 5-Dehydro-D-gluconate [periplasm]

5. Acetate transport via diffusion (extracellular to periplasm)
   Acetate [extracellular space] ⇌ Acetate [periplasm]
   Genes: WP_028321112.1

6. GlcNAc-anhMurNAc transport via diffusion (extracellular to periplasm)
   N-Acetyl-D-glucosamine(anhydrous)N-Acetylmuramic acid [extracellular space] ⇌ N-Acetyl-D-glucosamine(anhydrous)N-Acetylmuramic acid [periplasm]

7. Butyrate transport via diffusion (extracellular to periplasm)
   Butyrate (n-C4:0) [extracellular space] ⇌ Butyrate (n-C4:0) [periplasm]
   Genes: WP_028321112.1

8. Calcium (Ca+2) transport via diffusion (extracellular to periplasm), EC 3.6.3.8
   Calcium [extracellular space] ⇌ Calcium [periplasm]
   Genes: WP_028321112.1

9. Cadmium (Cd+2) transport via diffusion (extracellular to periplasm)
   Cadmium [extracellular space] ⇌ Cadmium [periplasm]
   Genes: WP_028321112.1

10. L-Cysteinylglycine transport via diffusion (extracellular to periplasm)
   Cys-Gly [extracellular space] ⇌ Cys-Gly [periplasm]

11. Chitobiose transport via diffusion (extracellular to periplasm)
   N,N'-diacetylchitobiose [extracellular space] ⇌ N,N'-diacetylchitobiose [periplasm]

12. Chloride (Cl-1) transport via diffusion (extracellular to periplasm)
   Chloride [extracellular space] ⇌ Chloride [periplasm]
   Genes: WP_028321112.1

13. CO2 transport via diffusion (extracellular to periplasm)
   CO2 [extracellular space] ⇌ CO2 [periplasm]
   Genes: WP_028321112.1

14. Cobalt (Co+2) transport via diffusion (extracellular to periplasm)
   Co2+ [extracellular space] ⇌ Co2+ [periplasm]
   Genes: WP_028321112.1

15. Copper (Cu+2) transport via diffusion (extracellular to periplasm)
   Cu2+ [extracellular space] ⇌ Cu2+ [periplasm]
   Genes: WP_028321112.1

16. L-cysteine transport via diffusion (extracellular to periplasm)
   L-Cysteine [extracellular space] ⇌ L-Cysteine [periplasm]

17. Decanoate transport via diffusion (extracellular to periplasm)
   Decanoate (n-C10:0) [extracellular space] ⇌ Decanoate (n-C10:0) [periplasm]

18. Ethanol transport via diffusion (extracellular to periplasm)
   Ethanol [extracellular space] ⇌ Ethanol [periplasm]
   Genes: WP_028321112.1

19. Iron (II) transport via diffusion (extracellular to periplasm)
   Fe2+ [extracellular space] ⇌ Fe2+ [periplasm]
   Genes: WP_028321112.1

20. Formate transport via diffusion (extracellular to periplasm)
   Formate [extracellular space] ⇌ Formate [periplasm]
   Genes: WP_028321112.1

21. Glycero-3-phosphoethanolamine transport via diffusion (extracellular to periplasm)
   Sn-Glycero-3-phosphoethanolamine [extracellular space] ⇌ Sn-Glycero-3-phosphoethanolamine [periplasm]

22. D-galacturonate transport via diffusion (extracellular to periplasm)
   D-Galacturonate [extracellular space] ⇌ D-Galacturonate [periplasm]
   Genes: WP_028321112.1

23. D-glucuronat transport via diffusion (extracellular to periplasm)
   D-Glucuronate [extracellular space] ⇌ D-Glucuronate [periplasm]
   Genes: WP_028321112.1

24. Glycerol transport via diffusion (extracellular to periplasm)
   Glycerol [extracellular space] ⇌ Glycerol [periplasm]
   Genes: WP_028321112.1

25. H2O transport via diffusion (extracellular to periplasm)
   H2O [extracellular space] ⇌ H2O [periplasm]
   Genes: WP_028321112.1 (can also be spontaneous)

26. H2s transport via diffusion (extracellular to periplasm)
   Hydrogen sulfide [extracellular space] ⇌ Hydrogen sulfide [periplasm]

27. Hydrogen transport via diffusion (extracellular to periplasm)
   H2 [extracellular space] ⇌ H2 [periplasm]
   Genes: WP_028321112.1

28. Proton transport via diffusion (extracellular to periplasm)
   H+ [extracellular space] ⇌ H+ [periplasm]
   Genes: WP_028321112.1

29. Hexanoate transport via diffusion (extracellular to periplasm)
   Hexanoate (n-C6:0) [extracellular space] ⇌ Hexanoate (n-C6:0) [periplasm]

30. Hypoxanthine transport via diffusion (extracellular to periplasm)
   Hypoxanthine [extracellular space] ⇌ Hypoxanthine [periplasm]
   Genes: WP_028321112.1

31. L-isoleucine transport via diffusion (extracellular to periplasm)
   L-Isoleucine [extracellular space] ⇌ L-Isoleucine [periplasm]
   Genes: WP_028321112.1

32. Potassium transport via diffusion (extracellular to periplasm)
   Potassium [extracellular space] ⇌ Potassium [periplasm]
   Genes: WP_028321112.1

33. L-leucine transport via diffusion (extracellular to periplasm)
   L-Leucine [extracellular space] ⇌ L-Leucine [periplasm]
   Genes: WP_028321112.1

34. Methanol transport via diffusion (extracellular to periplasm)
   Methanol [extracellular space] ⇌ Methanol [periplasm]
   Genes: WP_028321112.1

35. Magnesium (Mg+2) transport via diffusion (extracellular to periplasm)
   Magnesium [extracellular space] ⇌ Magnesium [periplasm]
   Genes: WP_028321112.1

36. Manganese (Mn+2) transport via diffusion (extracellular to periplasm)
   Mn2+ [extracellular space] ⇌ Mn2+ [periplasm]
   Genes: WP_028321112.1

37. Molybdate transport via diffusion (extracellular to periplasm)
   Molybdate [extracellular space] ⇌ Molybdate [periplasm]
   Genes: WP_028321112.1

38. Sodium transport via diffusion (extracellular to periplasm)
   Sodium [extracellular space] ⇌ Sodium [periplasm]
   Genes: WP_028321112.1

39. Ammonia transport via diffusion (extracellular to periplasm)
   Ammonium [extracellular space] ⇌ Ammonium [periplasm]
   Genes: WP_028321112.1 (can also be spontaneous)

40. Nickel transport via diffusion (extracellular to periplasm)
   Nickel [extracellular space] ⇌ Nickel [periplasm]
   Genes: WP_028321112.1

41. Nitrite transport via diffusion (extracellular to periplasm)
   Nitrite [extracellular space] ⇌ Nitrite [periplasm]
   Genes: WP_028321112.1

42. Nitrate transport via diffusion (extracellular to periplasm)
   Nitrate [extracellular space] ⇌ Nitrate [periplasm]
   Genes: WP_028321112.1

43. Octanoate transport via diffusion (extracellular to periplasm)
   Octanoate (n-C8:0) [extracellular space] ⇌ Octanoate (n-C8:0) [periplasm]

44. Phosphate transport via diffusion (extracellular to periplasm)
   Phosphate [extracellular space] ⇌ Phosphate [periplasm]
   Genes: WP_028321112.1

45. Propionate transport via diffusion
   Propionate (n-C3:0) [extracellular space] ⇌ Propionate (n-C3:0) [periplasm]
   Genes: WP_028321112.1

46. Pyruvate transport via diffusion (extracellular to periplasm)
   Pyruvate [extracellular space] ⇌ Pyruvate [periplasm]
   Genes: WP_028321112.1

47. Sulfite transport via diffusion (extracellular to periplasm)
   Sulfite [extracellular space] ⇌ Sulfite [periplasm]
   Genes: WP_028321112.1

48. Sulfate transport via diffusion (extracellular to periplasm)
   Sulfate [extracellular space] ⇌ Sulfate [periplasm]
   Genes: WP_028321112.1

49. L-threonine transport via diffusion (extracellular to periplasm)
   L-Threonine [extracellular space] ⇌ L-Threonine [periplasm]

50. Thiosulfate transport via diffusion (extracellular to periplasm)
   Thiosulfate [extracellular space] ⇌ Thiosulfate [periplasm]
   Genes: WP_028321112.1

51. L-valine transport via diffusion (extracellular to periplasm)
   L-Valine [extracellular space] ⇌ L-Valine [periplasm]
   Genes: WP_028321112.1

52. Zinc (Zn+2) transport via diffusion (extracellular to periplasm)
   Zinc [extracellular space] ⇌ Zinc [periplasm]
   Genes: WP_028321112.1

Subsystem: Transport, Outer Membrane Porin